# Phenylalanine metabolism - Melioribacter roseus
KEGG pathway mro00360
Organism: Melioribacter roseus (Prokaryotes > Bacteria > Ignavibacteriota > Melioribacter)
Derived from the reference map by orthology, which does not show that the pathway is active here.
Class: Metabolism > Amino acid metabolism

[Reactions]
- (3S)-3-Hydroxyadipyl-CoA => 3-Oxoadipyl-CoA. (3S)-3-Hydroxyadipyl-CoA + NAD+ <=> 3-Oxoadipyl-CoA + NADH + H+ (R06941, EC 1.1.1.157). Catalysed by 3-hydroxybutyryl-CoA dehydrogenase: MROS_1925, MROS_2536.
- Phenylpyruvate <=> L-Phenylalanine. L-Phenylalanine + 2-Oxoglutarate <=> Phenylpyruvate + L-Glutamate (R00694, EC 2.6.1.1, 2.6.1.9). Catalysed by aspartate aminotransferase: MROS_1373, MROS_1626; histidinol-phosphate aminotransferase: MROS_2793.
- L-Phenylalanine => 2-Phenylacetamide. L-Phenylalanine + Oxygen <=> 2-Phenylacetamide + CO2 (R00698, EC 1.11.1.21). Catalysed by catalase-peroxidase: MROS_1391.
- L-Phenylalanine => Phenethylamine. L-Phenylalanine <=> Phenethylamine + CO2 (R00699, EC 4.1.1.28). Catalysed by aromatic-L-amino-acid/L-tryptophan decarboxylase: MROS_1175.
